7,8-dihydroneopterin triphosphate biosynthesis in Hydrogenimonas thermophila

Class: Cofactor biosynthesis. Proteins placed by automatic annotation (unreviewed entries).

Sub-pathway: 7,8-dihydroneopterin triphosphate from GTP
Step 1 of 1: GTP cyclohydrolase I (EC 3.5.4.16). Genes: folE (SAMN05216234_11028, A0A1I5NFJ3)
  GTP + H2O = 7,8-dihydroneopterin 3'-triphosphate + formate + H(+) [RHEA:17473]
